16bestgem Ectocarpus fasciculatus MALE, a genome-scale metabolic model of Ectocarpus fasciculatus: subsystems with one or two reactions (part 12 of 12)

- ATP + L-methionine + H2O -> S-adenosyl-L-methionine + phosphate + diphosphate in the cytosol. ATP:L-methione S-adenosyltransferase, encoded by E_fasciculatus_M_contig24_8065_1.
Subsystem: S-adenosyl-L-methionine biosynthesis

- salicylate + dioxygen + NADH + 2 H+ -> catechol + CO2 + H2O + NAD+ in the cytosol. salicylate,NADH:oxygen oxidoreductase (1-hydroxylating,, encoded by (E_fasciculatus_M_contig80_17789_1) or (E_fasciculatus_M_contig6_15364_1) or (E_fasciculatus_M_contig119_1952_1) or (E_fasciculatus_M_contig119_1951_1 and E_fasciculatus_M_contig119_1952_1) or (E_fasciculatus_M_contig55_14742_1).
Subsystem: salicylate degradation I

- S-adenosyl-L-methionine + H+ -> CO2 + S-adenosyl 3-(methylsulfanyl)propylamine in the cytosol. S-Adenosyl-L-methionine carboxy-lyase, encoded by (E_fasciculatus_M_contig98_19039_1) or (E_fasciculatus_M_contig129_2537_1) or (E_fasciculatus_M_contig84_18064_1) or (E_fasciculatus_M_contig84_18064_1 and E_fasciculatus_M_contig98_19039_1) or (E_fasciculatus_M_contig5_13996_1).
- putrescine + S-adenosyl 3-(methylsulfanyl)propylamine <-> H+ + spermidine + S-methyl-5'-thioadenosine in the cytosol. S-Adenosylmethioninamine:putrescine 3-aminopropyltransferase, encoded by (E_fasciculatus_M_contig64_15942_1) or (E_fasciculatus_M_contig60_15516_1) or (E_fasciculatus_M_contig265_8868_1).
Subsystem: spermidine biosynthesis I

- S-adenosyl-L-methionine + H+ -> CO2 + S-adenosyl 3-(methylsulfanyl)propylamine in the cytosol. S-Adenosyl-L-methionine carboxy-lyase, encoded by (E_fasciculatus_M_contig98_19039_1) or (E_fasciculatus_M_contig129_2537_1) or (E_fasciculatus_M_contig84_18064_1) or (E_fasciculatus_M_contig84_18064_1 and E_fasciculatus_M_contig98_19039_1) or (E_fasciculatus_M_contig5_13996_1).
- spermidine + S-adenosyl 3-(methylsulfanyl)propylamine -> H+ + spermine + S-methyl-5'-thioadenosine in the cytosol. spermine synthase, encoded by (E_fasciculatus_M_contig60_15516_1) or (E_fasciculatus_M_contig64_15942_1).
Subsystem: spermine biosynthesis

- an oxidized electron-transfer flavoprotein + H+ + sarcosine + H2O -> glycine + formaldehyde + a reduced electron-transfer flavoprotein in the cytosol. monomethylglycine dehydrogenase, encoded by E_fasciculatus_M_contig330_10961_1.
Subsystem: creatinine degradation II

- D-sedoheptulose 1,7-bisphosphate <-> glycerone phosphate + D-erythrose 4-phosphate in the cytosol. Sedoheptulose 1,7-bisphosphate D-glyceraldehyde-3-phosphate-lyase, encoded by (E_fasciculatus_M_contig25_8432_1) or (E_fasciculatus_M_contig202_6715_1) or (E_fasciculatus_M_contig64_15943_1) or (E_fasciculatus_M_contig4_12369_1) or (E_fasciculatus_M_contig190_5975_1) or (E_fasciculatus_M_contig252_8456_1) or (E_fasciculatus_M_contig138_3173_1) or (E_fasciculatus_M_contig208_6882_1) or (E_fasciculatus_M_contig665_16200_1 and E_fasciculatus_M_contig341_11158_1 and E_fasciculatus_M_contig138_3173_1) or (E_fasciculatus_M_contig110_1484_1) or (E_fasciculatus_M_contig188_5744_1) or (E_fasciculatus_M_contig665_16200_1 and E_fasciculatus_M_contig341_11158_1) or (E_fasciculatus_M_contig190_5975_1 and E_fasciculatus_M_contig25_8432_1) or (E_fasciculatus_M_contig2_6420_1) or (E_fasciculatus_M_contig665_16200_1 and E_fasciculatus_M_contig138_3173_1 and E_fasciculatus_M_contig341_11158_1 and E_fasciculatus_M_contig665_16199_1).
Subsystem: sedoheptulose bisphosphate bypass

- L-serine + acetyl-CoA -> O-acetyl-L-serine + coenzyme A in the cytosol. serine O-acetyltransferase, encoded by (E_fasciculatus_M_contig145_3619_1) or (E_fasciculatus_M_contig171_5093_1) or (E_fasciculatus_M_contig183_5566_1) or (E_fasciculatus_M_contig19_5933_1).
Subsystem: D-cycloserine biosynthesis

- L-serine + acetyl-CoA -> O-acetyl-L-serine + coenzyme A in the cytosol. serine O-acetyltransferase, encoded by (E_fasciculatus_M_contig145_3619_1) or (E_fasciculatus_M_contig171_5093_1) or (E_fasciculatus_M_contig183_5566_1) or (E_fasciculatus_M_contig19_5933_1).
Subsystem: N-3-oxalyl-L-2,3-diaminopropanoate biosynthesis

- sirohydrochlorin + Fe2+ -> 2 H+ + siroheme in the cytosol. S-Adenosyl-L-methionine:uroporphyrin-III C-methyltransferase, encoded by E_fasciculatus_M_contig35_11307_1.
Subsystem: siroheme biosynthesis

- spermidine + S-adenosyl 3-(methylsulfanyl)propylamine -> H+ + spermine + S-methyl-5'-thioadenosine in the cytosol. spermine synthase, encoded by (E_fasciculatus_M_contig60_15516_1) or (E_fasciculatus_M_contig64_15942_1).
Subsystem: superpathway of polyamine biosynthesis II

- H+ + H2O + (S)-1-pyrroline-5-carboxylate <-> L-glutamate-5-semialdehyde in the cytosol. L-glutamate 5-semialdehyde dehydratase (spontaneous), no gene assigned.
Subsystem: indolmycin biosynthesis

- squalene + dioxygen + a reduced [NADPH-hemoprotein reductase] -> (3S)-2,3-epoxy-2,3-dihydrosqualene + H2O + an oxidized [NADPH-hemoprotein reductase] in the cytosol. Squalene,hydrogen-donor:oxygen oxidoreductase (2,3-epoxidizing), encoded by E_fasciculatus_M_contig23_7654_1.
Subsystem: epoxysqualene biosynthesis

- succinate + coenzyme A + ATP <-> succinyl-CoA + ADP + phosphate in the cytosol. Succinate:CoA ligase (ADP-forming), encoded by (E_fasciculatus_M_contig226_7562_1) or (E_fasciculatus_M_contig147_3695_1).
Subsystem: pyruvate fermentation to acetate VI

- a ubiquinone + succinate -> a ubiquinol + fumarate in the cytosol. succinate dehydrogenase (irreversible), encoded by (E_fasciculatus_M_contig162_4638_1) or (E_fasciculatus_M_contig73_16992_1) or (E_fasciculatus_M_contig21_7019_1) or (E_fasciculatus_M_contig73_16993_1) or (E_fasciculatus_M_contig98_19075_1).
Subsystem: succinate to cytochrome bd oxidase electron transfer

- a ubiquinone + succinate -> a ubiquinol + fumarate in the cytosol. succinate dehydrogenase (irreversible), encoded by (E_fasciculatus_M_contig162_4638_1) or (E_fasciculatus_M_contig73_16992_1) or (E_fasciculatus_M_contig21_7019_1) or (E_fasciculatus_M_contig73_16993_1) or (E_fasciculatus_M_contig98_19075_1).
Subsystem: succinate to cytochrome bo oxidase electron transfer

- succinate semialdehyde + H2O + NAD+ -> succinate + NADH + 2 H+ in the cytosol. Succinate-semialdehyde:NAD+ oxidoreductase, encoded by E_fasciculatus_M_contig16_4455_1.
Subsystem: 4-aminobutanoate degradation IV

- succinate semialdehyde + H2O + NAD+ -> succinate + NADH + 2 H+ in the cytosol. Succinate-semialdehyde:NAD+ oxidoreductase, encoded by E_fasciculatus_M_contig16_4455_1.
Subsystem: N-methylpyrrolidone degradation

- succinate semialdehyde + H2O + NAD+ -> succinate + NADH + 2 H+ in the cytosol. Succinate-semialdehyde:NAD+ oxidoreductase, encoded by E_fasciculatus_M_contig16_4455_1.
Subsystem: 4-aminobutanoate degradation I

- succinate semialdehyde + NADP+ + H2O -> succinate + NADPH + 2 H+ in the cytosol. Succinate-semialdehyde:NADP+ oxidoreductase, encoded by (E_fasciculatus_M_contig101_789_1) or (E_fasciculatus_M_contig16_4455_1).
Subsystem: 4-aminobutanoate degradation II

- succinate semialdehyde + NADP+ + H2O -> succinate + NADPH + 2 H+ in the cytosol. Succinate-semialdehyde:NADP+ oxidoreductase, encoded by (E_fasciculatus_M_contig101_789_1) or (E_fasciculatus_M_contig16_4455_1).
Subsystem: 4-hydroxyphenylacetate degradation

- succinate semialdehyde + NADP+ + H2O -> succinate + NADPH + 2 H+ in the cytosol. Succinate-semialdehyde:NADP+ oxidoreductase, encoded by (E_fasciculatus_M_contig101_789_1) or (E_fasciculatus_M_contig16_4455_1).
Subsystem: nicotine degradation II (pyrrolidine pathway)

- H+ + sulfate + ATP <-> adenosine 5'-phosphosulfate + diphosphate in the cytosol. ATP:sulfate adenylyltransferase, encoded by (E_fasciculatus_M_contig151_4055_1) or (E_fasciculatus_M_contig197_6169_1) or (E_fasciculatus_M_contig111_1498_1) or (E_fasciculatus_M_contig197_6169_1 and E_fasciculatus_M_contig49_13859_1) or (E_fasciculatus_M_contig237_7918_1).
Subsystem: dissimilatory sulfate reduction I (to hydrogen sufide))

- H+ + sulfate + ATP <-> adenosine 5'-phosphosulfate + diphosphate in the cytosol. ATP:sulfate adenylyltransferase, encoded by (E_fasciculatus_M_contig151_4055_1) or (E_fasciculatus_M_contig197_6169_1) or (E_fasciculatus_M_contig111_1498_1) or (E_fasciculatus_M_contig197_6169_1 and E_fasciculatus_M_contig49_13859_1) or (E_fasciculatus_M_contig237_7918_1).
Subsystem: sulfite oxidation III

- H+ + sulfate + ATP <-> adenosine 5'-phosphosulfate + diphosphate in the cytosol. ATP:sulfate adenylyltransferase, encoded by (E_fasciculatus_M_contig151_4055_1) or (E_fasciculatus_M_contig197_6169_1) or (E_fasciculatus_M_contig111_1498_1) or (E_fasciculatus_M_contig197_6169_1 and E_fasciculatus_M_contig49_13859_1) or (E_fasciculatus_M_contig237_7918_1).
- sulfite + 6 a reduced ferredoxin [iron-sulfur] cluster + 8 H+ -> hydrogen sulfide + 6 an oxidized ferredoxin [iron-sulfur] cluster + 3 H2O in the cytosol. SULFITE-REDUCTASE-FERREDOXIN-RXN, encoded by E_fasciculatus_M_contig11_1268_1.
Subsystem: assimilatory sulfate reduction II

- adenosine 5'-phosphosulfate + phosphate -> sulfate + H+ + ADP in the cytosol. sulfate adenylyltransferase (ADP), encoded by E_fasciculatus_M_contig7_16629_1.
Subsystem: sulfite oxidation II

- sulfite + dioxygen + H2O -> hydrogen peroxide + sulfate in the cytosol. Sulfite:oxygen oxidoreductase, encoded by (E_fasciculatus_M_contig53_14488_1) or (E_fasciculatus_M_contig80_17769_1).
Subsystem: sulfite oxidation IV

- lipid A disaccharide (E. coli) + ATP -> lipid IVA (E. coli) + ADP + H+ in the cytosol. ATP:2,3,2',3'-tetrakis(3-hydroxytetradecanoyl)-D-glucosaminyl-beta-, encoded by E_fasciculatus_M_contig29_9615_1.
Subsystem: lipid IVA biosynthesis

- ATP + 5-(2-hydroxyethyl)-4-methylthiazole -> H+ + ADP + 4-methyl-5-(2-phosphooxyethyl)thiazole in the cytosol. ATP:4-methyl-5-(2-hydroxyethyl)-thiazole 2-phosphotransferase, encoded by E_fasciculatus_M_contig4_12444_1.
- 4-methyl-5-(2-phosphooxyethyl)thiazole + 4-amino-2-methyl-5-(diphosphooxymethyl)pyrimidine + H+ -> thiamine phosphate + diphosphate in the cytosol. 2-Methyl-4-amino-5-hydroxymethylpyrimidine-diphosphate:4-methyl-5-, encoded by (E_fasciculatus_M_contig14_3301_1) or (E_fasciculatus_M_contig259_8597_1).
Subsystem: thiamine salvage II

- thiamine + ATP -> H+ + thiamine diphosphate + AMP in the cytosol. ATP:thiamin pyrophosphotransferase, encoded by E_fasciculatus_M_contig5_13939_1.
Subsystem: thiamine salvage III

- a 2,3,4-saturated fatty acyl CoA + H2O -> a 2,3,4-saturated fatty acid + coenzyme A + H+ in the cytosol. acyl-CoA hydrolase, encoded by (E_fasciculatus_M_contig12_2114_1) or (E_fasciculatus_M_contig11_1343_1) or (E_fasciculatus_M_contig206_6844_1) or (E_fasciculatus_M_contig206_6840_1) or (E_fasciculatus_M_contig206_6840_1 and E_fasciculatus_M_contig206_6844_1) or (E_fasciculatus_M_contig135_2995_1) or (E_fasciculatus_M_contig157_4309_1).
Subsystem: acyl-CoA hydrolysis

- S-adenosyl-L-methionine + a thiol -> S-adenosyl-L-homocysteine + a methyl thioether + H+ in the cytosol. thiol S-methyltransferase, encoded by E_fasciculatus_M_contig30_10154_1.
Subsystem: sulfur volatiles biosynthesis

- an oxidized thioredoxin + NADPH + H+ -> a reduced thioredoxin + NADP+ in the cytosol. thioredoxin-disulfide reductase, encoded by (E_fasciculatus_M_contig87_18202_1) or (E_fasciculatus_M_contig157_4322_1) or (E_fasciculatus_M_contig282_9382_1) or (E_fasciculatus_M_contig460_13506_1) or (E_fasciculatus_M_contig20_6558_1) or (E_fasciculatus_M_contig16_4416_1) or (E_fasciculatus_M_contig154_4180_1) or (E_fasciculatus_M_contig80_17791_1) or (E_fasciculatus_M_contig86_18180_1) or (E_fasciculatus_M_contig23_7660_1) or (E_fasciculatus_M_contig149_3776_1) or (E_fasciculatus_M_contig81_17854_1) or (E_fasciculatus_M_contig168_4832_1) or (E_fasciculatus_M_contig243_8133_1) or (E_fasciculatus_M_contig13_2776_1) or (E_fasciculatus_M_contig39_12064_1) or (E_fasciculatus_M_contig72_16929_1) or (E_fasciculatus_M_contig90_18584_1) or (E_fasciculatus_M_contig199_6224_1) or (E_fasciculatus_M_contig157_4322_1 and E_fasciculatus_M_contig13_2665_1) or (E_fasciculatus_M_contig32_10649_1) or (E_fasciculatus_M_contig183_5557_1) or (E_fasciculatus_M_contig157_4320_1) or (E_fasciculatus_M_contig16_4484_1) or (E_fasciculatus_M_contig567_14930_1 and E_fasciculatus_M_contig361_11523_1 and E_fasciculatus_M_contig372_11709_1 and E_fasciculatus_M_contig355_11353_1) or (E_fasciculatus_M_contig10_650_1) or (E_fasciculatus_M_contig152_4118_1) or (E_fasciculatus_M_contig405_12601_1) or (E_fasciculatus_M_contig168_4832_1 and E_fasciculatus_M_contig243_8133_1) or (E_fasciculatus_M_contig14_3356_1) or (E_fasciculatus_M_contig199_6224_1 and E_fasciculatus_M_contig16_4416_1 and E_fasciculatus_M_contig282_9382_1) or (E_fasciculatus_M_contig71_16877_1) or (E_fasciculatus_M_contig30_10154_1) or (E_fasciculatus_M_contig293_9692_1) or (E_fasciculatus_M_contig41_12732_1).
Subsystem: thioredoxin pathway

- thiosulfate + hydrogen cyanide -> 2 H+ + sulfite + thiocyanate in the cytosol. thiosulfate:cyanide sulfurtranserase, encoded by (E_fasciculatus_M_contig54_14582_1 and E_fasciculatus_M_contig54_14581_1 and E_fasciculatus_M_contig44_13197_1) or (E_fasciculatus_M_contig95_18874_1) or (E_fasciculatus_M_contig49_13888_1) or (E_fasciculatus_M_contig44_13197_1) or (E_fasciculatus_M_contig169_4863_1) or (E_fasciculatus_M_contig54_14582_1) or (E_fasciculatus_M_contig54_14581_1) or (E_fasciculatus_M_contig20_6560_1) or (E_fasciculatus_M_contig98_19089_1) or (E_fasciculatus_M_contig504_14231_1).
Subsystem: thiosulfate disproportionation IV (rhodanese)

- L-threonine -> 2-oxobutanoate + ammonium in the cytosol. L-threonine ammonia-lyase, encoded by (E_fasciculatus_M_contig49_13901_1) or (E_fasciculatus_M_contig14_3235_1) or (E_fasciculatus_M_contig38_11757_1) or (E_fasciculatus_M_contig26_8731_1) or (E_fasciculatus_M_contig318_10618_1 and E_fasciculatus_M_contig112_1573_1) or (E_fasciculatus_M_contig72_16952_1 and E_fasciculatus_M_contig3_10045_1).
Subsystem: L-threonine degradation V

- L-threonine <-> glycine + acetaldehyde in the cytosol. L-Threonine acetaldehyde-lyase, encoded by (E_fasciculatus_M_contig126_2446_1 and E_fasciculatus_M_contig13_2593_1) or (E_fasciculatus_M_contig13_2593_1) or (E_fasciculatus_M_contig126_2446_1).
Subsystem: L-threonine degradation IV

- L-threonine <-> glycine + acetaldehyde in the cytosol. L-Threonine acetaldehyde-lyase, encoded by (E_fasciculatus_M_contig126_2446_1 and E_fasciculatus_M_contig13_2593_1) or (E_fasciculatus_M_contig13_2593_1) or (E_fasciculatus_M_contig126_2446_1).
Subsystem: glycine biosynthesis IV

- (2E,6E)-farnesyl diphosphate + 3 3-methylbut-3-en-1-yl diphosphate -> all-trans-hexaprenyl diphosphate + 3 diphosphate in the cytosol. Hexaprenyl-pyrophosphate-synthase, encoded by (E_fasciculatus_M_contig52_14406_1) or (E_fasciculatus_M_contig21_6967_1).
Subsystem: hexaprenyl diphosphate biosynthesis

- ATP [cytosol] + glucosyl-oleandomycin [cytosol] + H2O [cytosol] -> ADP [cytosol] + glucosyl-oleandomycin [extracellular] + phosphate [cytosol] + H+ [cytosol]. ATP phosphohydrolase (steroid-exporting), encoded by (E_fasciculatus_M_contig112_1583_1) or (E_fasciculatus_M_contig69_16445_1) or (E_fasciculatus_M_contig112_1580_1) or (E_fasciculatus_M_contig293_9700_1) or (E_fasciculatus_M_contig112_1580_1 and E_fasciculatus_M_contig112_1583_1).
Subsystem: oleandomycin activation/inactivation

- UDP-α-D-glucose + D-glucopyranose 6-phosphate -> α,α-trehalose 6-phosphate + UDP + H+ in the cytosol. UDPglucose:D-glucose-6-phosphate 1-alpha-D-glucosyltransferase, encoded by (E_fasciculatus_M_contig106_1091_1) or (E_fasciculatus_M_contig222_7494_1) or (E_fasciculatus_M_contig85_18120_1 and E_fasciculatus_M_contig106_1091_1) or (E_fasciculatus_M_contig58_15095_1 and E_fasciculatus_M_contig7_16579_1 and E_fasciculatus_M_contig58_15096_1) or (E_fasciculatus_M_contig114_1695_1) or (E_fasciculatus_M_contig6_15379_1) or (E_fasciculatus_M_contig28_9291_1) or (E_fasciculatus_M_contig32_10644_1) or (E_fasciculatus_M_contig39_11938_1) or (E_fasciculatus_M_contig13_2625_1) or (E_fasciculatus_M_contig85_18120_1) or (E_fasciculatus_M_contig13_2622_1) or (E_fasciculatus_M_contig13_2620_1).
- α,α-trehalose 6-phosphate + H2O -> α,α-trehalose + phosphate in the cytosol. Trehalose-6-phosphate phosphohydrolase, encoded by (E_fasciculatus_M_contig13_2625_1) or (E_fasciculatus_M_contig39_11938_1) or (E_fasciculatus_M_contig28_9291_1) or (E_fasciculatus_M_contig114_1695_1) or (E_fasciculatus_M_contig6_15379_1) or (E_fasciculatus_M_contig85_18120_1) or (E_fasciculatus_M_contig13_2620_1) or (E_fasciculatus_M_contig32_10644_1) or (E_fasciculatus_M_contig106_1091_1) or (E_fasciculatus_M_contig222_7494_1) or (E_fasciculatus_M_contig13_2622_1) or (E_fasciculatus_M_contig85_18120_1 and E_fasciculatus_M_contig106_1091_1) or (E_fasciculatus_M_contig58_15095_1 and E_fasciculatus_M_contig7_16579_1 and E_fasciculatus_M_contig58_15096_1).
Subsystem: trehalose biosynthesis I

- α,α-trehalose 6-phosphate + H2O -> α,α-trehalose + phosphate in the cytosol. Trehalose-6-phosphate phosphohydrolase, encoded by (E_fasciculatus_M_contig13_2625_1) or (E_fasciculatus_M_contig39_11938_1) or (E_fasciculatus_M_contig28_9291_1) or (E_fasciculatus_M_contig114_1695_1) or (E_fasciculatus_M_contig6_15379_1) or (E_fasciculatus_M_contig85_18120_1) or (E_fasciculatus_M_contig13_2620_1) or (E_fasciculatus_M_contig32_10644_1) or (E_fasciculatus_M_contig106_1091_1) or (E_fasciculatus_M_contig222_7494_1) or (E_fasciculatus_M_contig13_2622_1) or (E_fasciculatus_M_contig85_18120_1 and E_fasciculatus_M_contig106_1091_1) or (E_fasciculatus_M_contig58_15095_1 and E_fasciculatus_M_contig7_16579_1 and E_fasciculatus_M_contig58_15096_1).
Subsystem: trehalose biosynthesis III

- tropine + NADP+ <-> tropinone + NADPH + H+ in the cytosol. pseudotropine:NADP+ 3-oxidoreductase, encoded by (E_fasciculatus_M_contig106_1086_1) or (E_fasciculatus_M_contig13_2702_1) or (E_fasciculatus_M_contig106_1087_1 and E_fasciculatus_M_contig106_1086_1) or (E_fasciculatus_M_contig106_1087_1).
Subsystem: superpathway of hyoscyamine (atropine) and scopolamine biosynthesis

- tropine + NADP+ <-> tropinone + NADPH + H+ in the cytosol. pseudotropine:NADP+ 3-oxidoreductase, encoded by (E_fasciculatus_M_contig106_1086_1) or (E_fasciculatus_M_contig13_2702_1) or (E_fasciculatus_M_contig106_1087_1 and E_fasciculatus_M_contig106_1086_1) or (E_fasciculatus_M_contig106_1087_1).
Subsystem: tropane alkaloids biosynthesis

- H+ + NADPH + tropinone -> NADP+ + pseudotropine in the cytosol. pseudotropine:NADP+ 3-oxidoreductase, encoded by (E_fasciculatus_M_contig106_1087_1) or (E_fasciculatus_M_contig106_1086_1) or (E_fasciculatus_M_contig106_1087_1 and E_fasciculatus_M_contig106_1086_1).
Subsystem: calystegine biosynthesis

- L-tryptophan + 2-oxoglutarate <-> (indol-3-yl)pyruvate + L-glutamate in the cytosol. L-Tryptophan:2-oxoglutarate aminotransferase, encoded by (E_fasciculatus_M_contig90_18581_1) or (E_fasciculatus_M_contig34_11072_1) or (E_fasciculatus_M_contig7_16598_1) or (E_fasciculatus_M_contig100_745_1).
Subsystem: L-tryptophan degradation XIII (Stickland reaction)

- L-tryptophan + 2-oxoglutarate <-> (indol-3-yl)pyruvate + L-glutamate in the cytosol. L-Tryptophan:2-oxoglutarate aminotransferase, encoded by (E_fasciculatus_M_contig90_18581_1) or (E_fasciculatus_M_contig34_11072_1) or (E_fasciculatus_M_contig7_16598_1) or (E_fasciculatus_M_contig100_745_1).
Subsystem: L-tryptophan degradation VIII (to tryptophol)

- L-tryptophan + 2-oxoglutarate <-> (indol-3-yl)pyruvate + L-glutamate in the cytosol. L-Tryptophan:2-oxoglutarate aminotransferase, encoded by (E_fasciculatus_M_contig90_18581_1) or (E_fasciculatus_M_contig34_11072_1) or (E_fasciculatus_M_contig7_16598_1) or (E_fasciculatus_M_contig100_745_1).
Subsystem: L-tryptophan degradation IV (via indole-3-lactate)

- L-tryptophan + 2-oxoglutarate <-> (indol-3-yl)pyruvate + L-glutamate in the cytosol. L-Tryptophan:2-oxoglutarate aminotransferase, encoded by (E_fasciculatus_M_contig90_18581_1) or (E_fasciculatus_M_contig34_11072_1) or (E_fasciculatus_M_contig7_16598_1) or (E_fasciculatus_M_contig100_745_1).
Subsystem: indole-3-acetate biosynthesis VI (bacteria)

- L-tyrosine + 2-oxoglutarate <-> 3-(4-hydroxyphenyl)pyruvate + L-glutamate in the cytosol. L-Tyrosine:2-oxoglutarate aminotransferase, encoded by (E_fasciculatus_M_contig34_11072_1) or (E_fasciculatus_M_contig90_18581_1) or (E_fasciculatus_M_contig100_745_1) or (E_fasciculatus_M_contig126_2416_1) or (E_fasciculatus_M_contig7_16598_1) or (E_fasciculatus_M_contig293_9687_1) or (E_fasciculatus_M_contig3_10079_1).
Subsystem: L-tyrosine degradation V (Stickland reaction)

- L-tyrosine + 2-oxoglutarate <-> 3-(4-hydroxyphenyl)pyruvate + L-glutamate in the cytosol. L-Tyrosine:2-oxoglutarate aminotransferase, encoded by (E_fasciculatus_M_contig34_11072_1) or (E_fasciculatus_M_contig90_18581_1) or (E_fasciculatus_M_contig100_745_1) or (E_fasciculatus_M_contig126_2416_1) or (E_fasciculatus_M_contig7_16598_1) or (E_fasciculatus_M_contig293_9687_1) or (E_fasciculatus_M_contig3_10079_1).
Subsystem: atromentin biosynthesis

- L-tyrosine + 2-oxoglutarate <-> 3-(4-hydroxyphenyl)pyruvate + L-glutamate in the cytosol. L-Tyrosine:2-oxoglutarate aminotransferase, encoded by (E_fasciculatus_M_contig34_11072_1) or (E_fasciculatus_M_contig90_18581_1) or (E_fasciculatus_M_contig100_745_1) or (E_fasciculatus_M_contig126_2416_1) or (E_fasciculatus_M_contig7_16598_1) or (E_fasciculatus_M_contig293_9687_1) or (E_fasciculatus_M_contig3_10079_1).
Subsystem: 4-hydroxyphenylpyruvate biosynthesis

- L-tyrosine + 2-oxoglutarate <-> 3-(4-hydroxyphenyl)pyruvate + L-glutamate in the cytosol. L-Tyrosine:2-oxoglutarate aminotransferase, encoded by (E_fasciculatus_M_contig34_11072_1) or (E_fasciculatus_M_contig90_18581_1) or (E_fasciculatus_M_contig100_745_1) or (E_fasciculatus_M_contig126_2416_1) or (E_fasciculatus_M_contig7_16598_1) or (E_fasciculatus_M_contig293_9687_1) or (E_fasciculatus_M_contig3_10079_1).
Subsystem: 4-hydroxybenzoate biosynthesis I (eukaryotes)

- L-tyrosine + 2-oxoglutarate <-> 3-(4-hydroxyphenyl)pyruvate + L-glutamate in the cytosol. L-Tyrosine:2-oxoglutarate aminotransferase, encoded by (E_fasciculatus_M_contig34_11072_1) or (E_fasciculatus_M_contig90_18581_1) or (E_fasciculatus_M_contig100_745_1) or (E_fasciculatus_M_contig126_2416_1) or (E_fasciculatus_M_contig7_16598_1) or (E_fasciculatus_M_contig293_9687_1) or (E_fasciculatus_M_contig3_10079_1).
Subsystem: L-tyrosine degradation II

- L-tyrosine + 2-oxoglutarate <-> 3-(4-hydroxyphenyl)pyruvate + L-glutamate in the cytosol. L-Tyrosine:2-oxoglutarate aminotransferase, encoded by (E_fasciculatus_M_contig34_11072_1) or (E_fasciculatus_M_contig90_18581_1) or (E_fasciculatus_M_contig100_745_1) or (E_fasciculatus_M_contig126_2416_1) or (E_fasciculatus_M_contig7_16598_1) or (E_fasciculatus_M_contig293_9687_1) or (E_fasciculatus_M_contig3_10079_1).
Subsystem: L-tyrosine degradation IV (to 4-methylphenol)

- L-tyrosine + H+ -> tyramine + CO2 in the cytosol. L-Tyrosine carboxy-lyase, encoded by (E_fasciculatus_M_contig41_12728_1) or (E_fasciculatus_M_contig4_12423_1) or (E_fasciculatus_M_contig26_8627_1) or (E_fasciculatus_M_contig26_8626_1) or (E_fasciculatus_M_contig26_8626_1 and E_fasciculatus_M_contig26_8627_1) or (E_fasciculatus_M_contig104_965_1).
Subsystem: (S)-reticuline biosynthesis II

- L-tyrosine + H+ -> tyramine + CO2 in the cytosol. L-Tyrosine carboxy-lyase, encoded by (E_fasciculatus_M_contig41_12728_1) or (E_fasciculatus_M_contig4_12423_1) or (E_fasciculatus_M_contig26_8627_1) or (E_fasciculatus_M_contig26_8626_1) or (E_fasciculatus_M_contig26_8626_1 and E_fasciculatus_M_contig26_8627_1) or (E_fasciculatus_M_contig104_965_1).
Subsystem: hydroxycinnamic acid tyramine amides biosynthesis

- L-tyrosine + H+ -> tyramine + CO2 in the cytosol. L-Tyrosine carboxy-lyase, encoded by (E_fasciculatus_M_contig41_12728_1) or (E_fasciculatus_M_contig4_12423_1) or (E_fasciculatus_M_contig26_8627_1) or (E_fasciculatus_M_contig26_8626_1) or (E_fasciculatus_M_contig26_8626_1 and E_fasciculatus_M_contig26_8627_1) or (E_fasciculatus_M_contig104_965_1).
Subsystem: Amaryllidacea alkaloids biosynthesis

- L-tyrosine + H+ -> tyramine + CO2 in the cytosol. L-Tyrosine carboxy-lyase, encoded by (E_fasciculatus_M_contig41_12728_1) or (E_fasciculatus_M_contig4_12423_1) or (E_fasciculatus_M_contig26_8627_1) or (E_fasciculatus_M_contig26_8626_1) or (E_fasciculatus_M_contig26_8626_1 and E_fasciculatus_M_contig26_8627_1) or (E_fasciculatus_M_contig104_965_1).
Subsystem: methanofuran biosynthesis

- L-tyrosine + H+ -> tyramine + CO2 in the cytosol. L-Tyrosine carboxy-lyase, encoded by (E_fasciculatus_M_contig41_12728_1) or (E_fasciculatus_M_contig4_12423_1) or (E_fasciculatus_M_contig26_8627_1) or (E_fasciculatus_M_contig26_8626_1) or (E_fasciculatus_M_contig26_8626_1 and E_fasciculatus_M_contig26_8627_1) or (E_fasciculatus_M_contig104_965_1).
Subsystem: octopamine biosynthesis

- UDP-β-L-arabinopyranose <-> UDP-α-D-xylose in the cytosol. UDP-arabinose 4-epimerase, encoded by (E_fasciculatus_M_contig128_2508_1) or (E_fasciculatus_M_contig9_18480_1) or (E_fasciculatus_M_contig9_18480_1 and E_fasciculatus_M_contig128_2508_1).
Subsystem: UDP-beta-L-arabinose biosynthesis I (from UDP-alpha-D-xylose)

- UDP-α-D-glucose -> H2O + UDP-4-dehydro-6-deoxy-α-D-glucose in the cytosol. UDPglucose 4,6-hydro-lyase, encoded by (E_fasciculatus_M_contig111_1533_1 and E_fasciculatus_M_contig111_1538_1) or (E_fasciculatus_M_contig114_1684_1) or (E_fasciculatus_M_contig111_1538_1) or (E_fasciculatus_M_contig111_1533_1).
Subsystem: UDP-beta-L-rhamnose biosynthesis

- UDP-α-D-glucuronate <-> UDP-α-D-galacturonate in the cytosol. UDPglucuronate 4-epimerase, encoded by (E_fasciculatus_M_contig22_7426_1) or (E_fasciculatus_M_contig9_18480_1 and E_fasciculatus_M_contig128_2508_1).
Subsystem: L-ascorbate biosynthesis V (euglena, D-galacturonate pathway)

- UDP-α-D-glucuronate <-> UDP-α-D-galacturonate in the cytosol. UDPglucuronate 4-epimerase, encoded by (E_fasciculatus_M_contig22_7426_1) or (E_fasciculatus_M_contig9_18480_1 and E_fasciculatus_M_contig128_2508_1).
Subsystem: UDP-alpha-D-galacturonate biosynthesis I (from UDP-D-glucuronate)

- UDP-α-D-glucuronate + H+ -> UDP-α-D-xylose + CO2 in the cytosol. UDP-D-glucuronate carboxy-lyase, encoded by (E_fasciculatus_M_contig146_3660_1) or (E_fasciculatus_M_contig3_9938_1 and E_fasciculatus_M_contig26_8623_1) or (E_fasciculatus_M_contig3_9938_1) or (E_fasciculatus_M_contig26_8623_1) or (E_fasciculatus_M_contig14_3345_1).
Subsystem: UDP-alpha-D-xylose biosynthesis

- UDP-N-acetyl-α-D-glucosamine <-> UDP-N-acetyl-α-D-mannosamine in the cytosol. UDP-N-acetylglucosamine 2-epimerase, encoded by E_fasciculatus_M_contig63_15819_1.
Subsystem: Salmonella enterica serotype O:54 O antigen biosynthesis

- UDP-N-acetyl-α-D-glucosamine <-> UDP-N-acetyl-α-D-mannosamine in the cytosol. UDP-N-acetylglucosamine 2-epimerase, encoded by E_fasciculatus_M_contig63_15819_1.
Subsystem: poly(glycerol phosphate) wall teichoic acid biosynthesis

- UDP-N-acetyl-α-D-glucosamine <-> UDP-N-acetyl-α-D-mannosamine in the cytosol. UDP-N-acetylglucosamine 2-epimerase, encoded by E_fasciculatus_M_contig63_15819_1.
Subsystem: UDP-N-acetyl-alpha-D-mannosaminouronate biosynthesis

- UDP-N-acetyl-α-D-glucosamine <-> UDP-N-acetyl-α-D-mannosamine in the cytosol. UDP-N-acetylglucosamine 2-epimerase, encoded by E_fasciculatus_M_contig63_15819_1.
Subsystem: Escherichia coli serotype O:1B/Salmonella enterica serotype O:42 O antigen biosynthesis

- UDP-N-acetyl-α-D-glucosamine <-> UDP-N-acetyl-α-D-mannosamine in the cytosol. UDP-N-acetylglucosamine 2-epimerase, encoded by E_fasciculatus_M_contig63_15819_1.
Subsystem: poly(3-O-beta-D-glucopyranosyl-N-acetylgalactosamine 1-phosphate) wall teichoic acid biosynthesis

- UDP-N-acetyl-α-D-glucosamine <-> UDP-N-acetyl-α-D-mannosamine in the cytosol. UDP-N-acetylglucosamine 2-epimerase, encoded by E_fasciculatus_M_contig63_15819_1.
Subsystem: Escherichia coli serotype O:85/Salmonella enterica serotype O:17 O antigen biosynthesis

- UDP-α-D-glucose <-> UDP-α-D-galactose in the cytosol. UDPglucose 4-epimerase, encoded by (E_fasciculatus_M_contig9_18480_1) or (E_fasciculatus_M_contig128_2508_1) or (E_fasciculatus_M_contig14_3345_1) or (E_fasciculatus_M_contig27_9037_1 and E_fasciculatus_M_contig27_9043_1) or (E_fasciculatus_M_contig9_18480_1 and E_fasciculatus_M_contig128_2508_1).
Subsystem: mycolyl-arabinogalactan-peptidoglycan complex biosynthesis

- UDP-α-D-glucose <-> UDP-α-D-galactose in the cytosol. UDPglucose 4-epimerase, encoded by (E_fasciculatus_M_contig9_18480_1) or (E_fasciculatus_M_contig128_2508_1) or (E_fasciculatus_M_contig14_3345_1) or (E_fasciculatus_M_contig27_9037_1 and E_fasciculatus_M_contig27_9043_1) or (E_fasciculatus_M_contig9_18480_1 and E_fasciculatus_M_contig128_2508_1).
Subsystem: UDP-alpha-D-galactose biosynthesis

- UDP-α-D-glucose <-> UDP-α-D-galactose in the cytosol. UDPglucose 4-epimerase, encoded by (E_fasciculatus_M_contig9_18480_1) or (E_fasciculatus_M_contig128_2508_1) or (E_fasciculatus_M_contig14_3345_1) or (E_fasciculatus_M_contig27_9037_1 and E_fasciculatus_M_contig27_9043_1) or (E_fasciculatus_M_contig9_18480_1 and E_fasciculatus_M_contig128_2508_1).
Subsystem: superpathway of UDP-glucose-derived O-antigen building blocks biosynthesis

- UDP-α-D-glucose <-> UDP-α-D-galactose in the cytosol. UDPglucose 4-epimerase, encoded by (E_fasciculatus_M_contig9_18480_1) or (E_fasciculatus_M_contig128_2508_1) or (E_fasciculatus_M_contig14_3345_1) or (E_fasciculatus_M_contig27_9037_1 and E_fasciculatus_M_contig27_9043_1) or (E_fasciculatus_M_contig9_18480_1 and E_fasciculatus_M_contig128_2508_1).
Subsystem: colanic acid building blocks biosynthesis

- UDP-N-acetyl-α-D-glucosamine + phosphoenolpyruvate -> UDP-N-acetyl-α-D-glucosamine-enolpyruvate + phosphate in the cytosol. Phosphoenolpyruvate:UDP-N-acetyl-D-glucosamine, encoded by (E_fasciculatus_M_contig50_14161_1) or (E_fasciculatus_M_contig359_11410_1).
Subsystem: UDP-N-acetylmuramoyl-pentapeptide biosynthesis I (meso-diaminopimelate containing)

- UDP-N-acetyl-α-D-glucosamine + phosphoenolpyruvate -> UDP-N-acetyl-α-D-glucosamine-enolpyruvate + phosphate in the cytosol. Phosphoenolpyruvate:UDP-N-acetyl-D-glucosamine, encoded by (E_fasciculatus_M_contig50_14161_1) or (E_fasciculatus_M_contig359_11410_1).
Subsystem: UDP-N-acetylmuramoyl-pentapeptide biosynthesis III (meso-diaminopimelate containing)

- UDP-N-acetyl-α-D-glucosamine + phosphoenolpyruvate -> UDP-N-acetyl-α-D-glucosamine-enolpyruvate + phosphate in the cytosol. Phosphoenolpyruvate:UDP-N-acetyl-D-glucosamine, encoded by (E_fasciculatus_M_contig50_14161_1) or (E_fasciculatus_M_contig359_11410_1).
Subsystem: UDP-N-acetylmuramoyl-pentapeptide biosynthesis II (lysine-containing)

- UDP-α-D-glucose + H2O + 2 NAD+ -> UDP-α-D-glucuronate + 2 NADH + 3 H+ in the cytosol. UDPglucose:NAD+ oxidoreductase, encoded by (E_fasciculatus_M_contig10_657_1) or (E_fasciculatus_M_contig351_11333_1) or (E_fasciculatus_M_contig106_1066_1) or (E_fasciculatus_M_contig106_1058_1) or (E_fasciculatus_M_contig106_1068_1 and E_fasciculatus_M_contig10_657_1 and E_fasciculatus_M_contig106_1066_1 and E_fasciculatus_M_contig106_1058_1).
Subsystem: teichuronic acid biosynthesis (B. subtilis 168)

- UDP-α-D-glucose + H2O + 2 NAD+ -> UDP-α-D-glucuronate + 2 NADH + 3 H+ in the cytosol. UDPglucose:NAD+ oxidoreductase, encoded by (E_fasciculatus_M_contig10_657_1) or (E_fasciculatus_M_contig351_11333_1) or (E_fasciculatus_M_contig106_1066_1) or (E_fasciculatus_M_contig106_1058_1) or (E_fasciculatus_M_contig106_1068_1 and E_fasciculatus_M_contig10_657_1 and E_fasciculatus_M_contig106_1066_1 and E_fasciculatus_M_contig106_1058_1).
Subsystem: UDP-alpha-D-glucuronate biosynthesis (from UDP-glucose)

- 5-phospho-α-D-ribose 1-diphosphate + uracil -> UMP + diphosphate in the cytosol. UMP:pyrophosphate phosphoribosyltransferase, encoded by (E_fasciculatus_M_contig90_18595_1) or (E_fasciculatus_M_contig10_557_1) or (E_fasciculatus_M_contig106_1069_1) or (E_fasciculatus_M_contig45_13317_1) or (E_fasciculatus_M_contig2_6326_1).
Subsystem: pyrimidine nucleobases salvage I

- 2 H+ + urea + H2O <-> 2 ammonium + CO2 in the cytosol. Urea amidohydrolase, encoded by E_fasciculatus_M_contig69_16440_1.
Subsystem: urea degradation II

- D-xylulose + ATP -> H+ + D-xylulose 5-phosphate + ADP in the cytosol. ATP:D-xylulose 5-phosphotransferase, encoded by (E_fasciculatus_M_contig42_12875_1 and E_fasciculatus_M_contig16_4493_1) or (E_fasciculatus_M_contig42_12875_1) or (E_fasciculatus_M_contig49_13863_1) or (E_fasciculatus_M_contig16_4493_1) or (E_fasciculatus_M_contig114_1708_1).
Subsystem: D-arabitol degradation

- D-xylulose + ATP -> H+ + D-xylulose 5-phosphate + ADP in the cytosol. ATP:D-xylulose 5-phosphotransferase, encoded by (E_fasciculatus_M_contig42_12875_1 and E_fasciculatus_M_contig16_4493_1) or (E_fasciculatus_M_contig42_12875_1) or (E_fasciculatus_M_contig49_13863_1) or (E_fasciculatus_M_contig16_4493_1) or (E_fasciculatus_M_contig114_1708_1).
Subsystem: D-xylose degradation I